# Glycine, serine and threonine metabolism - Clostridium argentinense
KEGG pathway carg00260
Organism: Clostridium argentinense (Prokaryotes > Bacteria > Clostridia > Clostridium)
Derived from the reference map by orthology, which does not show that the pathway is active here.
Class: Metabolism > Amino acid metabolism

Serine is derived from 3-phospho-D-glycerate, an intermediate of glycolysis, and glycine is derived from serine. Threonine is an essential amino acid, which animals cannot synthesize. In bacteria and plants, threonine is derived from aspartate.

Glycine cleavage system (module M00621, complete in this genome):
1) Glycine + Lipoylprotein <=> [Protein]-S8-aminomethyldihydrolipoyllysine + CO2 (R03425, EC 1.4.4.2). Catalysed by glycine cleavage system P protein (glycine dehydrogenase) subunit 1: RSJ17_08740; glycine cleavage system P protein (glycine dehydrogenase) subunit 2: RSJ17_08745.
2) [Protein]-S8-aminomethyldihydrolipoyllysine + Tetrahydrofolate <=> Dihydrolipoylprotein + 5,10-Methylenetetrahydrofolate + Ammonia (R04125, EC 2.1.2.10). Catalysed by glycine cleavage system T protein (aminomethyltransferase): RSJ17_08730.
3) Dihydrolipoylprotein => Lipoylprotein. Dihydrolipoylprotein + NAD+ <=> Lipoylprotein + NADH + H+ (R03815, EC 1.8.1.4). Catalysed by dihydrolipoyl dehydrogenase: RSJ17_08750.
4) From the substrate of step 2: Glycine + Tetrahydrofolate => Ammonia + 5,10-Methylenetetrahydrofolate. Glycine + Tetrahydrofolate + NAD+ <=> 5,10-Methylenetetrahydrofolate + Ammonia + CO2 + NADH + H+ (R01221, EC 1.4.1.27). Catalysed by glycine cleavage system P protein (glycine dehydrogenase) subunit 1: RSJ17_08740; glycine cleavage system P protein (glycine dehydrogenase) subunit 2: RSJ17_08745; dihydrolipoyl dehydrogenase: RSJ17_08750; glycine cleavage system T protein (aminomethyltransferase): RSJ17_08730; glycine cleavage system H protein: RSJ17_08735.

Further reactions:
* L-Aspartate => 4-Phospho-L-aspartate. ATP + L-Aspartate <=> ADP + 4-Phospho-L-aspartate (R00480, EC 2.7.2.4). Catalysed by aspartate kinase: RSJ17_14325.
* 4-Phospho-L-aspartate => L-Aspartate 4-semialdehyde. L-Aspartate 4-semialdehyde + Orthophosphate + NADP+ <=> 4-Phospho-L-aspartate + NADPH + H+ (R02291, EC 1.2.1.11). Catalysed by aspartate-semialdehyde dehydrogenase: RSJ17_07875.
* Glycine <=> L-Serine. 5,10-Methylenetetrahydrofolate + Glycine + H2O <=> Tetrahydrofolate + L-Serine (R00945, EC 2.1.2.1). Catalysed by glycine hydroxymethyltransferase: RSJ17_08665.
* L-Serine => Pyruvate. L-Serine <=> Pyruvate + Ammonia (R00220, EC 4.3.1.17, 4.3.1.19). Catalysed by L-serine dehydratase: RSJ17_15440, RSJ17_15445; threonine dehydratase: RSJ17_03525.
* 3-Phospho-D-glycerate <=> 3-Phosphonooxypyruvate. 3-Phospho-D-glycerate + NAD+ <=> 3-Phosphonooxypyruvate + NADH + H+ (R01513, EC 1.1.1.95). Catalysed by D-3-phosphoglycerate dehydrogenase / 2-oxoglutarate reductase: RSJ17_01000.
* L-2,4-Diaminobutanoate => 1,3-Diaminopropane. L-2,4-Diaminobutanoate <=> 1,3-Diaminopropane + CO2 (R07650, EC 4.1.1.86). Catalysed by L-2,4-diaminobutyrate decarboxylase: RSJ17_17315.
* L-Threonine <=> Glycine. L-Threonine <=> Glycine + Acetaldehyde (R00751, EC 4.1.2.48). Catalysed by threonine aldolase: RSJ17_11865.
* Glycine <=> L-2-Amino-3-oxobutanoic acid. Acetyl-CoA + Glycine <=> CoA + L-2-Amino-3-oxobutanoic acid (R00371, EC 2.3.1.29). Catalysed by glycine C-acetyltransferase: RSJ17_20145.
* Aminoacetone => Methylglyoxal. Aminoacetone + H2O + Oxygen <=> Methylglyoxal + Ammonia + Hydrogen peroxide (R02529, EC 1.4.3.4). Catalysed by monoamine oxidase: RSJ17_18175.
* Glycine <=> L-Allothreonine. L-Allothreonine <=> Glycine + Acetaldehyde (R06171, EC 4.1.2.48). Catalysed by threonine aldolase: RSJ17_11865.
* L-Threonine => 2-Oxobutanoate. L-Threonine <=> 2-Oxobutanoate + Ammonia (R00996, EC 4.3.1.19). Catalysed by threonine dehydratase: RSJ17_03525.
* L-Serine => Phosphatidylserine. CDP-diacylglycerol + L-Serine <=> CMP + Phosphatidylserine (R01800, EC 2.7.8.8). Catalysed by CDP-diacylglycerol---serine O-phosphatidyltransferase: RSJ17_15425.
* D-Glycerate <=> Hydroxypyruvate. D-Glycerate + NAD+ <=> Hydroxypyruvate + NADH + H+ (R01388, EC 1.1.1.81). Catalysed by glyoxylate/hydroxypyruvate/2-ketogluconate reductase: RSJ17_13105.
* D-Glycerate <=> Hydroxypyruvate. D-Glycerate + NADP+ <=> Hydroxypyruvate + NADPH + H+ (R01392, EC 1.1.1.79, 1.1.1.81). Catalysed by glyoxylate/hydroxypyruvate/2-ketogluconate reductase: RSJ17_13105.
* D-Glycerate => 2-Phospho-D-glycerate. D-Glycerate + ATP <=> 2-Phospho-D-glycerate + ADP (R08572, EC 2.7.1.165). Catalysed by glycerate 2-kinase: RSJ17_05525.
* 2-Phospho-D-glycerate <=> 3-Phospho-D-glycerate (R01518, EC 5.4.2.11, 5.4.2.12). Catalysed by 2,3-bisphosphoglycerate-dependent phosphoglycerate mutase: RSJ17_04520; 2,3-bisphosphoglycerate-independent phosphoglycerate mutase: RSJ17_15180.

Modules complete in this genome:
* Glycine cleavage system (M00621)
